# Protein modification > cysteine disulfide formation > chloroplast > thiol-disulfide oxidoreductase (LTO1)

Organism: Lonicera japonica
Source: MapMan bin assignment (PLAZA 5.0)

Genes assigned to this bin (5):
- Lj2A1074G31
- Lj2A487G56
- Lj2A933T26
- Lj2P933T24
- Lj4A227T48

Identifier: 18.12.2.1
Parent bin: Protein modification > cysteine disulfide formation > chloroplast
